MapMan bin: Coenzyme metabolism > tetrapyrrol biosynthesis > heme biosynthesis and modification > ferrochelatase
Species: Trochodendron aralioides
Database: MapMan bin assignment (PLAZA 5.0)
Identifier: 7.12.5.1
Parent bin: Coenzyme metabolism > tetrapyrrol biosynthesis > heme biosynthesis and modification

Genes assigned to this bin (4):
- TAR376G0144
- TAR383G0686
- TAR626G0689
- TAR628G0593
